Riboflavin biosynthesis in Rhizopus microsporus ATCC 52813

Class: Cofactor biosynthesis. Proteins placed by automatic annotation (unreviewed entries).

Sub-pathway: 2-hydroxy-3-oxobutyl phosphate from D-ribulose 5-phosphate
Step 1 of 1: 3,4-dihydroxy-2-butanone-4-phosphate synthase (EC 4.1.99.12). Genes: RHIMIDRAFT_263939 (A0A2G4SK16)
  D-ribulose 5-phosphate = (2S)-2-hydroxy-3-oxobutyl phosphate + formate + H(+) [RHEA:18457]

Sub-pathway: riboflavin from 2-hydroxy-3-oxobutyl phosphate and 5-amino-6-(D-ribitylamino)uracil
Step 1 of 2: 6,7-dimethyl-8-ribityllumazine synthase (EC 2.5.1.78). Genes: RHIMIDRAFT_308178 (A0A2G4SZM9)
  (2S)-2-hydroxy-3-oxobutyl phosphate + 5-amino-6-(D-ribitylamino)uracil = 6,7-dimethyl-8-(1-D-ribityl)lumazine + phosphate + 2 H2O + H(+) [RHEA:26152]
